Glyoxylate cycle in Sphingobium indicum UT26S

Class: Carbohydrate metabolism. Proteins placed by automatic annotation (unreviewed entries).

Sub-pathway: (S)-malate from isocitrate
Step 2 of 2: malate synthase (EC 2.3.3.9). Genes: aceB (SJA_C1-21600, D4Z312)
  glyoxylate + acetyl-CoA + H2O = (S)-malate + CoA + H(+) [RHEA:18181]
